Polycyclic aromatic hydrocarbon degradation in Listeria innocua serovar 6a (strain CLIP 11262)
Subsystem of Path2Models BMID000000141186, a genome-scale metabolic model of Listeria innocua serovar 6a (strain CLIP 11262). It holds 3 reactions and 1 gene.
The model assigns no subsystems; reactions are grouped by the KEGG pathway of their KEGG reaction, so a group may be only a fragment of its pathway. Arrows are two-way because the pipeline did not curate directions.

1. R05657, EC 2.1.1.-
   1-phenanthrol + CH3-R ⇌ L-argininium(1+) + 1-methoxyphenanthrene  (intracellular)
   Genes: rlmD

2. R09180, EC 2.1.1.-
   CH3-R + 1-Hydroxy-6-methoxypyrene ⇌ 1,6-Dimethoxypyrene + L-argininium(1+)  (intracellular)
   Genes: rlmD

3. R09177, EC 2.1.1.-
   H(+) + S-adenosyl-L-homocysteine + 1-Methoxypyrene ⇌ S-adenosyl-L-methionine + 1-Hydroxypyrene  (intracellular)
   Genes: rlmD